One subsystem of EMBL GEMs Devosia crocina IPL20, a genome-scale metabolic model of Devosia crocina IPL20: 5 reactions and 7 genes.
The model file names no subsystems; reactions are grouped by the subsystem or pathway that their identifiers have in BiGG, VMH, KEGG or MetaCyc, so a group may be only a fragment of its pathway.

1. Alanine racemase, EC 5.1.1.1
   L-Alanine ⇌ D-Alanine  (cytosol)
   Genes: WP_092424335.1

2. D-Amino acid dehydrogenase, EC 1.4.99.1
   D-Alanine + Flavin adenine dinucleotide oxidized + H2O → Flavin adenine dinucleotide reduced + Ammonium + Pyruvate  (cytosol)
   Genes: WP_092424748.1

3. L-alanine transaminase, EC 2.6.1.2
   2-Oxoglutarate + L-Alanine ⇌ L-Glutamate + Pyruvate  (cytosol)
   Genes: WP_092424115.1

4. Aspartate transaminase, EC 2.6.1.1
   2-Oxoglutarate + L-Aspartate ⇌ L-Glutamate + Oxaloacetate  (cytosol)
   Genes: WP_092423361.1 or WP_092423861.1 or WP_092425022.1

5. Asparagine synthase (glutamine-hydrolysing), EC 6.3.5.4
   L-Aspartate + ATP + L-Glutamine + H2O → AMP + L-Asparagine + L-Glutamate + H+ + Diphosphate  (cytosol)
   Genes: WP_092425605.1

Genes: WP_092424335.1, WP_092424115.1, WP_092425605.1, WP_092423361.1, WP_092423861.1, WP_092425022.1, WP_092424748.1

Subsystem: Alanine and Aspartate Metabolism